Purine nucleoside salvage in Cohnella pontilimi

Class: Purine metabolism. Proteins placed by automatic annotation (unreviewed entries).

Member: purine-nucleoside phosphorylase (EC 2.4.2.1). Genes: E5161_13340 (A0A4U0FDQ0), E5161_03230 (A0A4U0FHH0)
  a purine 2'-deoxy-D-ribonucleoside + phosphate = a purine nucleobase + 2-deoxy-alpha-D-ribose 1-phosphate [RHEA:36431]
